Pathway: Small cell lung cancer - Mustela lutreola (European mink)
KEGG pathway mlk05222
Organism: Mustela lutreola (European mink) (Eukaryotes > Animals > Mammals > Carnivora)
Derived from the reference map by orthology, which does not show that the pathway is active here.
Class: Human Diseases > Cancer: specific types

Lung cancer is a leading cause of cancer death among men and women in industrialized countries. Small cell lung carcinoma (SCLC) is a highly aggressive neoplasm, which accounts for approximately 25% of all lung cancer cases. Molecular mechanisms altered in SCLC include induced expression of oncogene, MYC, and loss of tumorsuppressor genes, such as p53, PTEN, RB, and FHIT. The overexpression of MYC proteins in SCLC is largely a result of gene amplification. Such overexpression leads to more rapid proliferation and loss of terminal differentiation. Mutation or deletion of p53 or PTEN can lead to more rapid proliferation and reduced apoptosis. The retinoblastoma gene RB1 encodes a nuclear phosphoprotein that helps to regulate cell-cycle progression. The fragile histidine triad gene FHIT encodes the enzyme diadenosine triphosphate hydrolase, which is thought to have an indirect role in proapoptosis and cell-cycle control.

Interactions and regulation (reference wiring, genes placed by orthology)
Retinoate/9-cis-Retinoic acid has lost its interaction with the complex of RXRA/RXRB/RXRG + RARB.
BCL2 inhibits BAX.
TP53 has lost its interaction with CDKN1A, GADD45A/GADD45G/GADD45B, BAX, BAK1, DDB2 and POLK.
131829521 [CYC]/131833963 [CYC]/131834139 [CYC] has lost its interaction with CASP9.
CASP9 has lost its interaction with CASP3.
APAF1 has lost its interaction with CASP9.
E2F1/E2F2/E2F3 dissociates from RB1.
The complex of MAX + MYC induces expression of the complex of CDK4/CDK6 + CCND1 and CKS2 group (CKS2, CKS1B, 131807527 [CKS1], 131813098 [CKS1], 131820743 [CKS1], 131832598 [CKS1]).
The complex of MAX + MYC inhibits ZBTB17.
ZBTB17 induces expression of CDKN2B.
CDKN2B inhibits the complex of CDK4/CDK6 + CCND1.
The complex of CDK4/CDK6 + CCND1 phosphorylates RB1.
CKS2 group activates SKP2.
SKP2 inhibits CDKN1B.
CDKN1B inhibits the complex of CCNE1/CCNE2 + CDK2.
The complex of CCNE1/CCNE2 + CDK2 phosphorylates RB1.
LAMC1 group (LAMC1, LAMB1, LAMA1, LAMA2, FN1, COL4A2, COL4A1, COL4A6, COL4A5, COL4A4, COL4A3, LAMA5, LAMA3, LAMA4, LAMB2, LAMB3, LAMB4, LAMC2, LAMC3) activates the complex of ITGB1 + ITGA2B group (ITGA2B, ITGA2, ITGA3, ITGA6, ITGAV).
The complex of ITGB1 + ITGA2B group activates PTK2.
PTK2 activates PIK3CD group (PIK3CD, PIK3CB, PIK3CA, PIK3R3, PIK3R2, PIK3R1).
PIK3CD group is linked to AKT3/AKT2/AKT1 via Phosphatidylinositol-3,4,5-trisphosphate.
AKT3/AKT2/AKT1 activates CHUK/IKBKB/IKBKG by phosphorylation.
CHUK/IKBKB/IKBKG phosphorylates NFKBIA.
NFKBIA dissociates from NFKB1/RELA.
NFKB1/RELA induces expression of CCND1, BIRC3 group (BIRC3, BIRC2, XIAP, BIRC7), BCL2L1, TRAF1 group (TRAF1, TRAF2, TRAF3, TRAF6, TRAF4, TRAF5), PTGS2 and NOS2.
PTEN group (PTEN, 131828977 [PTEN], 131828978 [PTEN], 131829020 [PTEN]) has lost its interaction with Phosphatidylinositol-3,4,5-trisphosphate.

Genes
BIRC7 (131807312): baculoviral IAP repeat-containing protein 7 [K16061]
131807527: cyclin-dependent kinase regulatory subunit CKS1 [K02219]
E2F1 (131807833): transcription factor E2F1 isoform X1 [K17454]
BCL2L1 (131807889): bcl-2-like protein 1 isoform X1 [K04570]
LAMA5 (131808591): laminin subunit alpha-5 isoform X1 [K06240]
PIK3CD (131809015): phosphatidylinositol 4,5-bisphosphate 3-kinase catalytic subunit delta isoform isoform X1 [K00922; EC 2.7.1.153]
CASP9 (131809520): caspase-9 isoform X1 [K04399; EC 3.4.22.62]
E2F2 (131809711): transcription factor E2F2 [K09389]
ZBTB17 (131809730): zinc finger and BTB domain-containing protein 17 isoform X1 [K10500]
GADD45A (131809793): growth arrest and DNA damage-inducible protein GADD45 alpha [K04402]
PIK3R3 (131810162): phosphatidylinositol 3-kinase regulatory subunit gamma isoform X1 [K02649]
LAMA1 (131811428): laminin subunit alpha-1 [K05637]
TRAF6 (131811444): TNF receptor-associated factor 6 [K03175; EC 2.3.2.27]
LAMA3 (131811666): laminin subunit alpha-3 isoform X1 [K06240]
BCL2 (131811845): apoptosis regulator Bcl-2 isoform X1 [K02161]
TRAF1 (131812230): TNF receptor-associated factor 1 [K03172]
DDB2 (131812400): DNA damage-binding protein 2 [K10140]
CDKN2B (131812650): cyclin-dependent kinase 4 inhibitor B isoform X1 [K04685]
TRAF2 (131812685): TNF receptor-associated factor 2 isoform X1 [K03173; EC 2.3.2.27]
CKS2 (131812698): cyclin-dependent kinases regulatory subunit 2 [K02219]
LAMC3 (131812737): laminin subunit gamma-3 isoform X1 [K06247]
GADD45G (131812894): growth arrest and DNA damage-inducible protein GADD45 gamma isoform X1 [K04402]
131813098: cyclin-dependent kinase regulatory subunit CKS1 [K02219]
RXRA (131813243): retinoic acid receptor RXR-alpha isoform X1 [K08524]
COL4A2 (131813524): collagen alpha-2(IV) chain isoform X1 [K06237]
COL4A1 (131813526): collagen alpha-1(IV) chain isoform X1 [K06237]
RB1 (131813843): retinoblastoma-associated protein [K06618]
CKS1B (131814360): cyclin-dependent kinases regulatory subunit 1 isoform X1 [K02219]
LAMC2 (131814364): laminin subunit gamma-2 [K06246]
PTGS2 (131814650): prostaglandin G/H synthase 2 [K11987; EC 1.14.99.1]
AKT3 (131815063): RAC-gamma serine/threonine-protein kinase isoform X1 [K04456; EC 2.7.11.1]
RXRG (131815099): retinoic acid receptor RXR-gamma isoform X1 [K08526]
LAMC1 (131815290): laminin subunit gamma-1 [K05635]
LAMB3 (131815308): laminin subunit beta-3 [K06244]
TRAF5 (131815325): TNF receptor-associated factor 5 isoform X1 [K09849]
RELA (131815578): transcription factor p65 [K04735]
TP53 (131815809): cellular tumor antigen p53 isoform X1 [K04451]
NOS2 (131816344): nitric oxide synthase, inducible isoform X1 [K13241; EC 1.14.13.39]
ITGA3 (131816419): integrin alpha-3 isoform X1 [K06482]
ITGA2B (131816536): integrin alpha-IIb isoform X1 [K06476]
TRAF4 (131816559): TNF receptor-associated factor 4 isoform X1 [K09848]
CCND1 (131817001): G1/S-specific cyclin-D1 [K04503]
AKT2 (131817507): RAC-beta serine/threonine-protein kinase isoform X1 [K04456; EC 2.7.11.1]
BAX (131817775): apoptosis regulator BAX [K02159]
CCNE1 (131818272): G1/S-specific cyclin-E1 isoform X1 [K06626]
IKBKB (131820342): inhibitor of nuclear factor kappa-B kinase subunit beta isoform X1 [K07209; EC 2.7.11.10]
CASP3 (131820467): caspase-3 [K02187; EC 3.4.22.56]
131820743: cyclin-dependent kinase regulatory subunit CKS1 [K02219]
COL4A6 (131820789): collagen alpha-6(IV) chain isoform X1 [K06237]
COL4A5 (131822161): collagen alpha-5(IV) chain [K06237]
IKBKG (131822182): NF-kappa-B essential modulator isoform X1 [K07210]
XIAP (131822235): E3 ubiquitin-protein ligase XIAP isoform X1 [K04725; EC 2.3.2.27]
GADD45B (131823251): growth arrest and DNA damage-inducible protein GADD45 beta [K04402]
PIK3R2 (131823754): phosphatidylinositol 3-kinase regulatory subunit beta [K02649]
LAMB2 (131823907): laminin subunit beta-2 [K06243]
FHIT (131824080): bis(5'-adenosyl)-triphosphatase isoform X1 [K01522; EC 3.6.1.29]
RARB (131824479): retinoic acid receptor beta isoform X1 [K08528]
PIK3CB (131824589): phosphatidylinositol 4,5-bisphosphate 3-kinase catalytic subunit beta isoform isoform X1 [K00922; EC 2.7.1.153]
PIK3CA (131824847): phosphatidylinositol 4,5-bisphosphate 3-kinase catalytic subunit alpha isoform [K00922; EC 2.7.1.153]
PTK2 (131826363): focal adhesion kinase 1 isoform X1 [K05725; EC 2.7.10.2]
MYC (131826401): myc proto-oncogene protein [K04377]
CCNE2 (131826589): G1/S-specific cyclin-E2 [K06626]
ITGAV (131826998): integrin alpha-V [K06487]
ITGA6 (131827091): integrin alpha-6 isoform X1 [K06485]
COL4A4 (131827372): collagen alpha-4(IV) chain isoform X1 [K06237]
COL4A3 (131827373): collagen alpha-3(IV) chain isoform X1 [K06237]
FN1 (131827486): fibronectin isoform X1 [K05717]
CHUK (131828549): inhibitor of nuclear factor kappa-B kinase subunit alpha isoform X1 [K04467; EC 2.7.11.10]
PTEN (131828969): phosphatidylinositol 3,4,5-trisphosphate 3-phosphatase and dual-specificity protein phosphatase PTEN isoform X1 [K01110; EC 3.1.3.16, 3.1.3.48, 3.1.3.67]
131828977: phosphatidylinositol-3,4,5-trisphosphate 3-phosphatase and dual-specificity protein phosphatase PTEN [K01110; EC 3.1.3.16, 3.1.3.48, 3.1.3.67]
131828978: phosphatidylinositol-3,4,5-trisphosphate 3-phosphatase and dual-specificity protein phosphatase PTEN [K01110; EC 3.1.3.16, 3.1.3.48, 3.1.3.67]
131829020: phosphatidylinositol-3,4,5-trisphosphate 3-phosphatase and dual-specificity protein phosphatase PTEN [K01110; EC 3.1.3.16, 3.1.3.48, 3.1.3.67]
LAMB1 (131829232): laminin subunit beta-1 [K05636]
LAMB4 (131829234): laminin subunit beta-4 [K06245]
CDK6 (131829369): cyclin-dependent kinase 6 [K02091; EC 2.7.11.22]
131829521: cytochrome c [K08738]
NFKB1 (131829855): nuclear factor NF-kappa-B p105 subunit isoform X1 [K02580]
SKP2 (131831657): S-phase kinase-associated protein 2 [K03875]
ITGA2 (131831727): integrin alpha-2 [K06481]
PIK3R1 (131832309): phosphatidylinositol 3-kinase regulatory subunit alpha isoform X1 [K02649]
POLK (131832361): DNA polymerase kappa [K03511; EC 2.7.7.7]
131832598: cyclin-dependent kinase regulatory subunit CKS1 [K02219]
LAMA4 (131833489): laminin subunit alpha-4 isoform X1 [K06241]
LAMA2 (131833812): laminin subunit alpha-2 isoform X1 [K05637]
CDKN1A (131833891): cyclin-dependent kinase inhibitor 1 [K06625]
131833963: cytochrome c [K08738]
131834139: cytochrome c [K08738]
BAK1 (131834235): bcl-2 homologous antagonist/killer isoform X1 [K14021]
RXRB (131834260): retinoic acid receptor RXR-beta isoform X1 [K08525]
BIRC3 (131834540): baculoviral IAP repeat-containing protein 3 [K16060]
BIRC2 (131834551): baculoviral IAP repeat-containing protein 2 [K16060]
E2F3 (131834799): transcription factor E2F3 isoform X1 [K06620]
NFKBIA (131836470): NF-kappa-B inhibitor alpha [K04734]
MAX (131836691): protein max isoform X1 [K04453]
TRAF3 (131837014): TNF receptor-associated factor 3 isoform X1 [K03174]
AKT1 (131837056): RAC-alpha serine/threonine-protein kinase [K04456; EC 2.7.11.1]
ITGB1 (131838306): integrin beta-1 [K05719]
CDK4 (131838541): cyclin-dependent kinase 4 isoform X1 [K02089; EC 2.7.11.22]
CDK2 (131838622): cyclin-dependent kinase 2 isoform X1 [K02206; EC 2.7.11.22]
CDKN1B (131839026): cyclin-dependent kinase inhibitor 1B [K06624]
APAF1 (131839300): apoptotic protease-activating factor 1 isoform X1 [K02084]

Compounds on the reference map, across all species
Retinoate; Phosphatidylinositol-3,4,5-trisphosphate; 9-cis-Retinoic acid

Diseases
Small cell lung cancer (H00013)

Related pathways
Cell cycle; p53 signaling pathway; PI3K-Akt signaling pathway; Apoptosis; Focal adhesion; ECM-receptor interaction
